IMP biosynthesis via de novo pathway in Stygiolobus caldivivus

Class: Purine metabolism. Proteins placed by automatic annotation (unreviewed entries).

Sub-pathway: N(1)-(5-phospho-D-ribosyl)glycinamide from 5-phospho-alpha-D-ribose 1-diphosphate
Step 1 of 2: amidophosphoribosyltransferase (EC 2.4.2.14). Genes: purF (KN1_26950, A0A8D5ZGZ7), KN1_26960 (A0A8D5ZJA6)
  5-phospho-beta-D-ribosylamine + L-glutamate + diphosphate = 5-phospho-alpha-D-ribose 1-diphosphate + L-glutamine + H2O [RHEA:14905]

Sub-pathway: N(2)-formyl-N(1)-(5-phospho-D-ribosyl)glycinamide from N(1)-(5-phospho-D-ribosyl)glycinamide (formate route)
Step 1 of 1: phosphoribosylglycinamide formyltransferase 2 (EC 6.3.1.21). Genes: purT (KN1_07270, A0A8D5U4Q9)
  N(1)-(5-phospho-beta-D-ribosyl)glycinamide + formate + ATP = N(2)-formyl-N(1)-(5-phospho-beta-D-ribosyl)glycinamide + ADP + phosphate + H(+) [RHEA:24829]

Sub-pathway: 5-amino-1-(5-phospho-D-ribosyl)imidazole from N(2)-formyl-N(1)-(5-phospho-D-ribosyl)glycinamide
Step 1 of 2: phosphoribosylformylglycinamidine synthase (EC 6.3.5.3). Genes: purS (KN1_26920, A0A8D5U7W1), purL (KN1_26940, A0A8D5U8X2)
  N(2)-formyl-N(1)-(5-phospho-beta-D-ribosyl)glycinamide + L-glutamine + ATP + H2O = 2-formamido-N(1)-(5-O-phospho-beta-D-ribosyl)acetamidine + L-glutamate + ADP + phosphate + H(+) [RHEA:17129]
Step 2 of 2: phosphoribosylformylglycinamidine cyclo-ligase (EC 6.3.3.1). Genes: purM (KN1_26980, A0A8D5ZK64)
  2-formamido-N(1)-(5-O-phospho-beta-D-ribosyl)acetamidine + ATP = 5-amino-1-(5-phospho-beta-D-ribosyl)imidazole + ADP + phosphate + H(+) [RHEA:23032]

Sub-pathway: 5-amino-1-(5-phospho-D-ribosyl)imidazole-4-carboxylate from 5-amino-1-(5-phospho-D-ribosyl)imidazole (N5-CAIR route)
Step 1 of 2: 5-(carboxyamino)imidazole ribonucleotide synthase (EC 6.3.4.18). Genes: purK (KN1_22700, A0A8D5U8Q9)
  5-amino-1-(5-phospho-beta-D-ribosyl)imidazole + hydrogencarbonate + ATP = 5-carboxyamino-1-(5-phospho-D-ribosyl)imidazole + ADP + phosphate + 2 H(+) [RHEA:19317]
Step 2 of 2: 5-(carboxyamino)imidazole ribonucleotide mutase (EC 5.4.99.18). Genes: purE (KN1_22690, A0A8D5U8N1)
  5-carboxyamino-1-(5-phospho-D-ribosyl)imidazole + H(+) = 5-amino-1-(5-phospho-D-ribosyl)imidazole-4-carboxylate [RHEA:13193]

Sub-pathway: 5-amino-1-(5-phospho-D-ribosyl)imidazole-4-carboxamide from 5-amino-1-(5-phospho-D-ribosyl)imidazole-4-carboxylate
Step 1 of 2: phosphoribosylaminoimidazolesuccinocarboxamide synthase (EC 6.3.2.6). Genes: purC (KN1_26910, A0A8D5UA08)
  5-amino-1-(5-phospho-D-ribosyl)imidazole-4-carboxylate + L-aspartate + ATP = (2S)-2-[5-amino-1-(5-phospho-beta-D-ribosyl)imidazole-4-carboxamido]succinate + ADP + phosphate + 2 H(+) [RHEA:22628]
Step 2 of 2: adenylosuccinate lyase (EC 4.3.2.2). Genes: KN1_18500 (A0A8D5U7V4)
  (2S)-2-[5-amino-1-(5-phospho-beta-D-ribosyl)imidazole-4-carboxamido]succinate = 5-amino-1-(5-phospho-beta-D-ribosyl)imidazole-4-carboxamide + fumarate [RHEA:23920]
  N(6)-(1,2-dicarboxyethyl)-AMP = fumarate + AMP [RHEA:16853]

Sub-pathway: 5-formamido-1-(5-phospho-D-ribosyl)imidazole-4-carboxamide from 5-amino-1-(5-phospho-D-ribosyl)imidazole-4-carboxamide (formate route)
Step 1 of 1: formate--phosphoribosylaminoimidazolecarboxamide ligase (EC 6.3.4.23). Genes: purP (KN1_18510, A0A8D5U882)
  5-amino-1-(5-phospho-beta-D-ribosyl)imidazole-4-carboxamide + formate + ATP = 5-formamido-1-(5-phospho-D-ribosyl)imidazole-4-carboxamide + ADP + phosphate [RHEA:24836]

Not placed at a step:
Other members. Genes: KN1_26970 (A0A8D5ZKH8)
